# DNA replication - Kurthia zopfii
KEGG pathway kzo03030
Organism: Kurthia zopfii (Prokaryotes > Bacteria > Bacilli > Kurthia)
Projected from a reference pathway through KEGG orthologs, so not all of it need apply to this organism.
Class: Genetic Information Processing > Replication and repair

A complex network of interacting proteins and enzymes is required for DNA replication. Generally, DNA replication follows a multistep enzymatic pathway. At the DNA replication fork, a DNA helicase (DnaB or MCM complex) precedes the DNA synthetic machinery and unwinds the duplex parental DNA in cooperation with the SSB or RPA. On the leading strand, replication occurs continuously in a 5 to 3 direction, whereas on the lagging strand, DNA replication occurs discontinuously by synthesis and joining of short Okazaki fragments. In prokaryotes, the leading strand replication apparatus consists of a DNA polymerase (pol III core), a sliding clamp (beta), and a clamp loader (gamma delta complex). The DNA primase (DnaG) is needed to form RNA primers. Normally, during replication of the lagging-strand DNA template, an RNA primer is removed either by an RNase H or by the 5 to 3 exonuclease activity of DNA pol I, and the DNA ligase joins the Okazaki fragments. In eukaryotes, three DNA polymerases (alpha, delta, and epsilon) have been identified. DNA primase forms a permanent complex with DNA polymerase alpha. PCNA and RFC function as a clamp and a clamp loader. FEN 1 and RNase H1 remove the RNA from the Okazaki fragments and DNA ligase I joins the DNA.

Genes:
  ligA_2 (NCTC404_01963): DNA ligase [K02342; EC 2.7.7.7]
  dnaE (NCTC404_02848): DNA polymerase III subunit alpha [K02337; EC 2.7.7.7]
  polC (NCTC404_00019): DNA polymerase III polC-type [K03763; EC 2.7.7.7]
  dnaX (NCTC404_00745): DNA polymerase III subunit tau [K02343; EC 2.7.7.7]
  holB (NCTC404_00733): DNA polymerase III subunit delta' [K02341; EC 2.7.7.7]
  NCTC404_02546: DNA polymerase III subunit delta [K02340; EC 2.7.7.7]
  dnaN (NCTC404_00771): DNA polymerase III subunit beta [K02338; EC 2.7.7.7]
  dnaC (NCTC404_00793): Replicative DNA helicase [K02314; EC 5.6.2.3]
  dnaG (NCTC404_02505): DNA primase [K02316; EC 2.7.7.101]
  ssb (NCTC404_00788): Helix-destabilizing protein [K03111]
  ssbB (NCTC404_00429): Single-stranded DNA-binding protein ssbB [K03111]
  rnhA (NCTC404_01808): 14.7 kDa ribonuclease H-like protein [K03469; EC 3.1.26.4]
  rnhB (NCTC404_00077): Ribonuclease HII [K03470; EC 3.1.26.4]
  rnhC (NCTC404_02755): Ribonuclease HIII [K03471; EC 3.1.26.4]
  polA_1 (NCTC404_02041): DNA polymerase I [K02335; EC 2.7.7.7]
  polA_2 (NCTC404_02834): DNA polymerase I [K02335; EC 2.7.7.7]
  ligA_1 (NCTC404_01273): DNA ligase [K01972; EC 6.5.1.2]
